A KEGG organism pathway
Organism: Arabidopsis lyrata (lyrate rockcress) (Eukaryotes > Plants > Eudicots > Mustard family)
Genes are placed on KEGG's reference pathway by orthology. The organism may not use every step.
Only part of this genome's gene assignments is listed here.

Reactions:
Dopamine => 3,4-Dihydroxyphenylacetaldehyde. Dopamine + H2O + Oxygen <=> 3,4-Dihydroxyphenylacetaldehyde + Ammonia + Hydrogen peroxide (R04300, EC 1.4.3.21). Catalysed by primary-amine oxidase: 9306342, 9308719, 9310828, 9311682, 9313366, 9317922, 9322518, 9327006, 9327008.
3,4-Dihydroxy-L-phenylalanine => Dopamine. 3,4-Dihydroxy-L-phenylalanine <=> Dopamine + CO2 (R02080, EC 4.1.1.25, 4.1.1.28). Catalysed by tyrosine decarboxylase: 9305556; aromatic-L-amino-acid/L-tryptophan decarboxylase: 9322341.
L-Tyrosine => 3-(4-Hydroxyphenyl)pyruvate. L-Tyrosine + 2-Oxoglutarate <=> 3-(4-Hydroxyphenyl)pyruvate + L-Glutamate (R00734, EC 2.6.1.1, 2.6.1.5). Catalysed by aspartate aminotransferase, chloroplastic: 9305371; tyrosine aminotransferase: 110226039, 9302085, 9305575, 9305843, 9306540, 9314873; aspartate aminotransferase, cytoplasmic: 9307549, 9307962, 9322519; aspartate aminotransferase, mitochondrial: 9317213; bifunctional aspartate aminotransferase and glutamate/aspartate-prephenate aminotransferase: 9316505.
L-Tyrosine => Tyramine. L-Tyrosine <=> Tyramine + CO2 (R00736, EC 4.1.1.25, 4.1.1.28). Catalysed by tyrosine decarboxylase: 9305556; aromatic-L-amino-acid/L-tryptophan decarboxylase: 9322341.

This pathway is Isoquinoline alkaloid biosynthesis - Arabidopsis lyrata (lyrate rockcress).
KEGG pathway aly00950
Class: Metabolism > Biosynthesis of other secondary metabolites

Isoquinoline alkaloids are tyrosine-derived plant alkaloids with an isoquinoline skeleton. Among them benzylisoquinoline alkaloids form an important group with potent pharmacological activity, including analgesic compounds of morphine and codeine, and anti-infective agents of berberine, palmatine, and magnoflorine. Biosynthesis of isoquinoline alkaloids proceeds via decarboxylation of tyrosine or DOPA to yield dopamine, which together with 4-hydroxyphenylacetaldehyde, an aldehyde derived from tyrosine, is converted to reticuline, an important precursor of various benzylisoquinoline alkaloids.
